Fatty acids biosynthesis in Flintibacter KGMB00164

Genome GCF_008727735.1 (Clostridia); 13 of 15 orthologous groups present.

- AccA, Acetyl-CoA carboxylase alpha subunit (COG0825; EC 6.4.1.2): F3I61_RS03495 (WP_151075464.1, 269 aa)
- AccB, Biotin carboxyl carrier protein (COG0511): F3I61_RS03510 (WP_151075467.1, 147 aa), F3I61_RS08770 (WP_151076060.1, 658 aa)
- AccD, Acetyl-CoA carboxylase beta subunit (COG0777; EC 6.4.1.2): F3I61_RS03500 (WP_151075465.1, 294 aa)
- FabD, Malonyl CoA-acyl carrier protein transacylase (COG0331; EC 2.3.1.39): F3I61_RS03475 (WP_151075461.1, 309 aa)
- FabH, 3-oxoacyl-[acyl-carrier-protein] synthase III (COG0332; EC 2.3.1.41;EC 2.3.1.180): F3I61_RS03490 (WP_110441251.1, 312 aa)
- FabG, 3-oxoacyl-[acyl-carrier-protein] reductase (COG1028; EC 1.1.1.100): F3I61_RS01290 (WP_110442243.1, 265 aa), F3I61_RS01405 (WP_151075239.1, 256 aa), F3I61_RS01795 (WP_151075282.1, 257 aa), F3I61_RS03345 (WP_151075452.1, 249 aa), F3I61_RS03470 (WP_020989456.1, 247 aa), F3I61_RS05540 (WP_151075597.1, 236 aa), F3I61_RS07165 (WP_151075836.1, 254 aa), F3I61_RS07310 (WP_151075860.1, 275 aa), F3I61_RS12320 (WP_008981243.1, 259 aa)
- FabA, 3-hydroxymyristoyl/3-hydroxydecanoyl-[acyl carrier protein] dehydratase (COG0764; EC 4.2.1.59): F3I61_RS03460 (WP_008979935.1, 141 aa)
- FabB, 3-oxoacyl-[acyl-carrier-protein] synthase (COG0304; EC 2.3.1.41): F3I61_RS03465 (WP_110441255.1, 413 aa)
- PaaJ, Acetyl-CoA acetyltransferase (COG0183; EC 2.3.1.9): F3I61_RS13560 (WP_151076567.1, 419 aa)
- FadB, 3-hydroxyacyl-CoA dehydrogenase (COG1250; EC 1.1.1.35): F3I61_RS02735 (WP_008981912.1, 278 aa), F3I61_RS03845 (WP_110441834.1, 297 aa)
- CaiD, Enoyl-CoA hydratase/carnithine racemase (COG1024; EC 4.2.1.17;EC 4.2.1.149): F3I61_RS10270 (WP_008981716.1, 258 aa)
- CaiA, Acyl-CoA dehydrogenase (COG1960; EC 1.3.99.-): F3I61_RS02730 (WP_008981913.1, 380 aa)
- AcpP, Acyl carrier protein (COG0236): F3I61_RS03515 (WP_008979945.1, 81 aa), F3I61_RS07045 (WP_008980657.1, 75 aa), F3I61_RS09025 (WP_008981063.1, 77 aa)
Not found in this genome: AccC (COG0439), FabI (COG0623)
